EMBL GEMs Nocardia vermiculata NBRC 100427: Fatty acid activation
Organism: Nocardia vermiculata NBRC 100427
6 reactions and 11 genes.
The model file names no subsystems; reactions are grouped by the subsystem or pathway that their identifiers have in BiGG, VMH, KEGG or MetaCyc, so a group may be only a fragment of its pathway.

reaction | equation | compartment | EC | gene rule | PMID
Fatty acid  CoA ligase  hexadecanoate | ATP + CoA + Hexadecanoate (n-C16:0) => AMP + Palmitoyl-CoA (n-C16:0CoA) + Diphosphate | cytosol | 6.2.1.3 | WP_067869388.1 or WP_067871035.1 or WP_067876059.1 or WP_067878312.1 or WP_067881281.1 or WP_067881685.1 or WP_084474777.1 or WP_084474893.1 or WP_084475348.1 or WP_084475675.1 | -
Fatty acid  CoA ligase  hexadecenoate | ATP + CoA + Hexadecenoate (n-C16:1) => AMP + Hexadecenoyl-CoA (n-C16:1CoA) + Diphosphate | cytosol | - | WP_067871035.1 or WP_067878312.1 or WP_067881281.1 or WP_084475348.1 or WP_084475675.1 | -
Fatty acid  CoA ligase  octadecanoate | ATP + CoA + Octadecanoate (n-C18:0) => AMP + Diphosphate + Stearoyl-CoA (n-C18:0CoA) | cytosol | 6.2.1.3 | WP_067878312.1 or WP_084474777.1 | -
Fatty acid  CoA ligase  octadecenoate | ATP + CoA + Octadecenoate (n-C18:1) => AMP + Octadecenoyl-CoA (n-C18:1CoA) + Diphosphate | cytosol | - | WP_067871035.1 or WP_067875706.1 or WP_067878312.1 or WP_067881281.1 or WP_084475348.1 or WP_084475675.1 | -
Fatty-acid--CoA ligase | ATP + CoA + Arachidic acid => AMP + Diphosphate + Arachidyl coenzyme A | cytosol | - | WP_067878312.1 | -
Fatty-acid--CoA ligase (octanoate) | ATP + CoA + Octanoate (n-C8:0) => AMP + Octanoyl-CoA (n-C8:0CoA) + Diphosphate | cytosol | 6.2.1.3 | WP_067876059.1 or WP_067878312.1 | -